Parkinson disease - Molossus molossus (Pallas's mastiff bat)
KEGG pathway mmf05012
Organism: Molossus molossus (Pallas's mastiff bat) (Eukaryotes > Animals > Mammals > Chiroptera)
Genes are placed on KEGG's reference pathway by orthology. The organism may not use every step.
Class: Human Diseases > Neurodegenerative disease

Parkinson disease (PD) is a progressive neurodegenerative movement disorder that results primarily from the death of dopaminergic (DA) neurons in the substantia nigra pars compacta (SNc). Both environmental factors and mutations in familial PD-linked genes such as SNCA, Parkin, DJ-1, PINK1 and LRRK2 are associated with PD pathogenesis. These pathogenic mutations and environmental factors are known to cause disease due to oxidative stress, intracellular Ca2+ homeostasis impairment, mitochondrial dysfunctions and altered protein handling compromising key roles of DA neuronal function and survival. The demise of DA neurons located in the SNc leads to a drop in the dopaminergic input to the striatum, which is hypothesized to impede movement by inducing hypo and hyper activity in striatal spiny projection neurons (SPNs) of the direct (dSPNs) and indirect (iSPNs) pathways in the basal ganglia, respectively.

## Interactions and regulation (reference wiring, genes placed by orthology)
* UBA1/UBA7 binds RPS27A group (RPS27A, UBB, UBC, 118617343 [RP-L40e], 118623534 [RP-L40e], 118623571 [RP-L40e], 118626147 [RP-L40e], 118626149 [RP-L40e], 118627687 [RP-L40e], 118631170 [RP-L40e], 118631901 [RP-L40e], 118623566 [RP-S27Ae], 118641724 [RP-S27Ae], 118636309 [UBB_C]).
* PRKN has lost its interaction with UBE2L3/UBE2L6/118616176 [UBE2L3], the complex of PSMA6 group (PSMA6, PSMA2, PSMA4, PSMA7, PSMA8, PSMA5, PSMA1, PSMA3, PSMB6, PSMB7, PSMB3, PSMB2, PSMB5, PSMB1, PSMB4, 118619011 [PSMA5], 118637314 [PSMB3]) + PSMC2 group (PSMC2, PSMC1, PSMC4, PSMC6, PSMC3, PSMC5, PSMD2, PSMD1, PSMD3, PSMD9, PSMD12, PSMD11, PSMD6, PSMD7, PSMD13, PSMD4, PSMD14, PSMD8, ADRM1, SEM1), SNCA, GPR37, SEPTIN5 and SNCAIP.
* UBE2L3/UBE2L6/118616176 [UBE2L3] binds RPS27A group.
* RPS27A group binds RPS27A group.
* SNCA inhibits the complex of PSMA6 group + PSMC2 group.
* SNCA inhibits HSPA5.
* HSPA5 inhibits ATF6, ERN1 and EIF2AK3.
* ATF6 induces expression of DDIT3.
* EIF2AK3 activates EIF2S1.
* EIF2S1 activates ATF4.
* ATF4 induces expression of DDIT3.
* ERN1 activates XBP1.
* Adenosine activates ADORA2A.
* ADORA2A activates GNAL group (GNAL, GNAS, 118627279 [GNAL], 118618304 [GNAS]).
* GNAL group activates ADCY5.
* ADCY5 activates 3',5'-Cyclic AMP.
* 3',5'-Cyclic AMP activates PRKACA/PRKACB.
* Calcium cation activates CALM1 group (CALM1, CALM2, CALM3, CALML4, CALML6, 118619605 [CALM], 118627560 [CALM], 118628169 [CALM], 118631897 [CALM], 118636313 [CALM], 118640095 [CALM]).
* CALM1 group activates CAMK2D group (CAMK2D, CAMK2B, CAMK2G, CAMK2A).
* CAMK2D group activates MAPT by phosphorylation.
* PRKN activates PLCG1.
* PLCG1 activates D-myo-Inositol 1,4,5-trisphosphate and Diacylglycerol.
* D-myo-Inositol 1,4,5-trisphosphate activates ITPR1/ITPR2/ITPR3.
* ITPR1/ITPR2/ITPR3 activates Calcium cation.
* PRKN has lost its interaction with MAOB/MAOA/118620895 [MAO].
* SNCA has lost its interaction with TH.
* Dopamine has lost its interaction with DRD2 and DRD1.
* DRD2 has lost its interaction with GNAI1/GNAI2/GNAI3.
* GNAI1/GNAI2/GNAI3 has lost its interaction with ADCY5.
* DRD1 has lost its interaction with GNAL group.
* GNAL group has lost its interaction with ADCY5.
* ADCY5 has lost its interaction with 3',5'-Cyclic AMP.
* 3',5'-Cyclic AMP has lost its interaction with PRKACA/PRKACB.
* SNCA inhibits SLC18A1/SLC18A2.
* Rotenone inhibits NDUFV1 group (NDUFV1, NDUFV2, NDUFV3, NDUFA1, NDUFA2, NDUFA3, COXFA4, COXFA4L2, NDUFA5, NDUFA6, NDUFA7, NDUFA8, NDUFA9, NDUFA10, NDUFAB1, NDUFA11, NDUFA12, NDUFA13, NDUFB1, NDUFB2, NDUFB3, NDUFB4, NDUFB5, NDUFB6, NDUFB7, NDUFB8, NDUFB9, NDUFB10, NDUFB11, NDUFS1, NDUFS2, NDUFS3, NDUFS4, NDUFS5, NDUFS6, NDUFS7, NDUFS8, NDUFC1, 118624749 [NDUFV3], 118636132 [NDUFA3], 118620175 [NDUFA4], 118622983 [NDUFA4], 118641507 [NDUFA4], 118617404 [NDUFA5], 118620352 [NDUFA5], 118628841 [NDUFA5], 118625530 [NDUFA11], 118635562 [NDUFB1], 118636589 [NDUFS5], 118628115 [NDUFC2]).
* Manganese inhibits SDHA group (SDHA, SDHB, SDHC, SDHD).
* 1-Methyl-4-phenylpyridinium inhibits NDUFV1 group.
* PINK1 inhibits NDUFV1 group.
* SNCA inhibits NDUFV1 group.
* Calcium cation activates VDAC1 group (VDAC1, SLC25A31, SLC25A4, SLC25A5, SLC25A6, PPIF, VDAC2, VDAC3, 118627971 [VDAC1], 118620018 [SLC25A4S], 118615394 [VDAC3], 118635695 [VDAC3]).
* VDAC1 group activates 118615920 [CYC]/118620489 [CYC]/118638529 [CYC].
* 118615920 [CYC]/118620489 [CYC]/118638529 [CYC] activates CASP9.
* CASP9 activates CASP3.
* TRAP1 inhibits 118615920 [CYC]/118620489 [CYC]/118638529 [CYC].
* PINK1 has lost its interaction with HTRA2.
* HTRA2 inhibits 118615920 [CYC]/118620489 [CYC]/118638529 [CYC].
* APAF1 activates CASP9.
* Maneb inhibits 118638700 [UQCRFS1] group (118638700 [UQCRFS1], 118643333 [CYC1], 118633355 [QCR1], 118642275 [QCR2], 118626099 [QCR6], 118618164 [QCR7], 118631617 [QCR7], 118615608 [QCR8], 118639942 [QCR9], 118615755 [QCR10]).
* PINK1 has lost its interaction with PRKN.
* PRKN has lost its interaction with MFN1/MFN2.
* PARK7 has lost its interaction with BCL2L1.
* BCL2L1 has lost its interaction with BAX.
* BAX activates 118615920 [CYC]/118620489 [CYC]/118638529 [CYC].
* PRKN has lost its interaction with BAX.
* SNCA inhibits KIF5A group (KIF5A, KIF5B, KIF5C, KLC1, KLC4, KLC2, KLC3, 118617327 [KLC]).
* TUBA8 group (TUBA8, TUBA4A, TUBAL3, 118616912 [TUBA], 118623162 [TUBA], 118623659 [TUBA], 118640027 [TUBA], 118640348 [TUBA]) binds TUBB4A group (TUBB4A, TUBB1, TUBB6, TUBB, TUBB4B, TUBB3, 118626022 [TUBB], 118626389 [TUBB], 118629571 [TUBB]).
* Reactive oxygen species inhibits KEAP1 and TXN2 group (TXN2, TXN, 118615751 [TXN], 118623747 [TXN], 118624576 [TXN], 118642037 [TXN]).
* TXN2 group inhibits the complex of DAXX + MAP3K5.
* The complex of DAXX + MAP3K5 activates MAPK9/MAPK8/MAPK10.
* KEAP1 inhibits NFE2L2.
* NFE2L2 induces expression of TXN2 group.
* DAXX has lost its interaction with PARK7 and TP53.
* PARK7 has lost its interaction with the complex of DAXX + MAP3K5, NFE2L2 and TP53.
* TP53 induces expression of DUSP1.

## Genes
* SDHA (118641768): succinate dehydrogenase [ubiquinone] flavoprotein subunit, mitochondrial isoform X1 [K00234; EC 1.3.5.1]
* SDHB (118626881): succinate dehydrogenase [ubiquinone] iron-sulfur subunit, mitochondrial [K00235; EC 1.3.5.1]
* SDHC (118637582): succinate dehydrogenase cytochrome b560 subunit, mitochondrial isoform X1 [K00236]
* SDHD (118627931): succinate dehydrogenase [ubiquinone] cytochrome b small subunit, mitochondrial isoform X1 [K00237]
* 118620895: LOW QUALITY PROTEIN: amine oxidase [flavin-containing] B-like [K00274; EC 1.4.3.4]
* MAOB (118635850): amine oxidase [flavin-containing] B [K00274; EC 1.4.3.4]
* MAOA (118636146): amine oxidase [flavin-containing] A [K00274; EC 1.4.3.4]
* 118638700: cytochrome b-c1 complex subunit Rieske [K00411; EC 7.1.1.8]
* 118643333: cytochrome c1 [K00413]
* 118633355: cytochrome b-c1 complex subunit 1 [K00414]
* 118642275: cytochrome b-c1 complex subunit 2 [K00415]
* 118626099: cytochrome b-c1 complex subunit 6 [K00416]
* 118618164: cytochrome b-c1 complex subunit 7-like [K00417]
* 118631617: cytochrome b-c1 complex subunit 7 [K00417]
* 118615608: cytochrome b-c1 complex subunit 8 [K00418]
* 118639942: cytochrome b-c1 complex subunit 9 [K00419]
* 118615755: cytochrome b-c1 complex subunit 10 [K00420]
* TH (118628135): tyrosine 3-monooxygenase isoform X1 [K00501; EC 1.14.16.2]
* PLCG1 (118618299): 1-phosphatidylinositol 4,5-bisphosphate phosphodiesterase gamma-1 isoform X1 [K01116; EC 3.1.4.11]
* APAF1 (118623170): apoptotic protease-activating factor 1 isoform X1 [K02084]
* ATP5PB (118637863): ATP synthase F(0) complex subunit B1, mitochondrial [K02127]
* 118620224: ATP synthase F(0) complex subunit C1 [K02128]
* ATP5MC2 (118623869): ATP synthase F(0) complex subunit C2, mitochondrial isoform X1 [K02128]
* ATP5MC3 (118625818): ATP synthase F(0) complex subunit C3, mitochondrial [K02128]
* ATP5MC1 (118634232): ATP synthase F(0) complex subunit C1, mitochondrial [K02128]
* ATP5PF (118617089): ATP synthase-coupling factor 6, mitochondrial [K02131]
* 118620305: ATP synthase-coupling factor 6 [K02131]
* 118626752: ATP synthase-coupling factor 6 [K02131]
* 118616339: ATP synthase subunit alpha [K02132]
* ATP5F1A (118618785): ATP synthase subunit alpha, mitochondrial [K02132]
* 118639201: LOW QUALITY PROTEIN: ATP synthase subunit alpha [K02132]
* ATP5F1B (118624196): ATP synthase subunit beta, mitochondrial [K02133; EC 7.1.2.2]
* ATP5F1D (118615754): ATP synthase subunit delta, mitochondrial [K02134]
* ATP5F1E (118618728): ATP synthase subunit epsilon, mitochondrial [K02135]
* ATP5F1C (118638769): ATP synthase subunit gamma, mitochondrial isoform X1 [K02136]
* ATP5PO (118617273): ATP synthase subunit O, mitochondrial [K02137]
* 118622754: ATP synthase subunit d [K02138]
* 118631376: ATP synthase subunit d [K02138]
* ATP5PD (118634324): ATP synthase subunit d, mitochondrial [K02138]
* 118643520: ATP synthase subunit d [K02138]
* 118643635: ATP synthase subunit d [K02138]
* BAX (118638701): apoptosis regulator BAX [K02159]
* CALM1 (118617946): calmodulin-1 [K02183]
* 118619605: calmodulin-1 [K02183]
* 118627560: calmodulin-like [K02183]
* 118628169: calmodulin-1-like [K02183]
* CALM2 (118630484): calmodulin-2 [K02183]
* 118631897: calmodulin-like protein 3 [K02183]
* 118636313: calmodulin-1-like [K02183]
* CALM3 (118638252): calmodulin-3 [K02183]
* 118640095: calmodulin-like [K02183]
* CALML4 (118640172): LOW QUALITY PROTEIN: calmodulin-like protein 4 [K02183]
* CALML6 (118643424): calmodulin-like protein 6 [K02183]
* CASP3 (118622705): caspase-3 isoform X1 [K02187; EC 3.4.22.56]
* 118618823: cytochrome c oxidase subunit 4 isoform 2 [K02263]
* 118639463: cytochrome c oxidase subunit 4 isoform 1 [K02263]
* 118616232: cytochrome c oxidase subunit 5A [K02264]
* 118626867: cytochrome c oxidase subunit 5B [K02265]
* 118627159: cytochrome c oxidase subunit 5B [K02265]
* 118631187: cytochrome c oxidase subunit 5B [K02265]
* 118640293: cytochrome c oxidase subunit 6A1 [K02266]
* 118642653: cytochrome c oxidase subunit 6A2 [K02266]
* 118620770: cytochrome c oxidase subunit 6B1-like [K02267]
* 118634769: cytochrome c oxidase subunit 6B1-like [K02267]
* 118638658: cytochrome c oxidase subunit 6B1 [K02267]
* 118638808: cytochrome c oxidase subunit 6B2 [K02267]
* 118617840: cytochrome c oxidase subunit 6C-like [K02268]
* 118631656: cytochrome c oxidase subunit 6C [K02268]
* 118621159: cytochrome c oxidase subunit 7A2 [K02270]
* COX7A2L (118630759): cytochrome c oxidase subunit 7A-related protein [K02270]
* 118638661: cytochrome c oxidase subunit 7A1 [K02270]
* 118640175: cytochrome c oxidase subunit 7A2 [K02270]
* 118615384: cytochrome c oxidase subunit 7B [K02271]
* 118618411: cytochrome c oxidase subunit 7B2 [K02271]
* 118627002: cytochrome c oxidase subunit 7B [K02271]
* 118635961: cytochrome c oxidase subunit 7B [K02271]
* 118640230: cytochrome c oxidase subunit 7B [K02271]
* 118615936: cytochrome c oxidase subunit 7C [K02272]
* 118626491: cytochrome c oxidase subunit 7C [K02272]
* 118642243: cytochrome c oxidase subunit 7C [K02272]
* 118624707: cytochrome c oxidase subunit 8A [K02273]
* 118628022: cytochrome c oxidase subunit 8A [K02273]
* DAXX (118621904): death domain-associated protein 6 [K02308]
* PSMA1 (118627899): proteasome subunit alpha type-1 [K02725; EC 3.4.25.1]
* PSMA2 (118619827): proteasome subunit alpha type-2 [K02726; EC 3.4.25.1]
* PSMA3 (118625478): proteasome subunit alpha type-3 [K02727; EC 3.4.25.1]
* PSMA4 (118640996): proteasome subunit alpha type-4 [K02728; EC 3.4.25.1]
* 118619011: proteasome subunit alpha type-5-like [K02729; EC 3.4.25.1]
* PSMA5 (118637325): proteasome subunit alpha type-5 [K02729; EC 3.4.25.1]
* PSMA6 (118636710): proteasome subunit alpha type-6 isoform X1 [K02730; EC 3.4.25.1]
* PSMA7 (118618312): proteasome subunit alpha type-7 [K02731; EC 3.4.25.1]
* PSMA8 (118618670): proteasome subunit alpha-type 8 [K02731; EC 3.4.25.1]
* PSMB1 (118621835): proteasome subunit beta type-1 [K02732; EC 3.4.25.1]
* PSMB2 (118626021): proteasome subunit beta type-2 isoform X1 [K02734; EC 3.4.25.1]
* PSMB3 (118634210): proteasome subunit beta type-3 [K02735; EC 3.4.25.1]
* 118637314: proteasome subunit beta type-3-like [K02735; EC 3.4.25.1]
* PSMB4 (118636959): proteasome subunit beta type-4 [K02736; EC 3.4.25.1]
* PSMB5 (118617880): proteasome subunit beta type-5 [K02737; EC 3.4.25.1]
* PSMB6 (118634297): proteasome subunit beta type-6 [K02738; EC 3.4.25.1]
* PSMB7 (118629896): proteasome subunit beta type-7 [K02739; EC 3.4.25.1]
* 118617343: ubiquitin-like [K02927]
* 118623534: ubiquitin-60S ribosomal protein L40-like [K02927]
* 118623571: ubiquitin-like isoform X1 [K02927]
* 118626147: ubiquitin-60S ribosomal protein L40-like [K02927]
* 118626149: ubiquitin [K02927]
* 118627687: ubiquitin-like [K02927]
* 118631170: ubiquitin-60S ribosomal protein L40-like isoform X1 [K02927]
* 118631901: ubiquitin-60S ribosomal protein L40-like [K02927]
* 118623566: ubiquitin-40S ribosomal protein S27a-like [K02977]
* RPS27A (118630702): ubiquitin-40S ribosomal protein S27a [K02977]
* 118641724: ubiquitin-like [K02977]
* PSMD2 (118617179): 26S proteasome non-ATPase regulatory subunit 2 [K03028]
* PSMD4 (118636955): 26S proteasome non-ATPase regulatory subunit 4 isoform X1 [K03029]
* PSMD14 (118625668): 26S proteasome non-ATPase regulatory subunit 14 isoform X1 [K03030]
* PSMD8 (118638522): 26S proteasome non-ATPase regulatory subunit 8 [K03031]
* PSMD1 (118625194): 26S proteasome non-ATPase regulatory subunit 1 isoform X1 [K03032]
* PSMD3 (118634718): 26S proteasome non-ATPase regulatory subunit 3 [K03033]
* PSMD12 (118634946): 26S proteasome non-ATPase regulatory subunit 12 [K03035]
* PSMD11 (118634574): 26S proteasome non-ATPase regulatory subunit 11 [K03036]
* PSMD6 (118633114): 26S proteasome non-ATPase regulatory subunit 6 [K03037]
* PSMD7 (118639413): 26S proteasome non-ATPase regulatory subunit 7 [K03038]
* PSMD13 (118643121): 26S proteasome non-ATPase regulatory subunit 13 [K03039]
* PSMC2 (118619587): 26S proteasome regulatory subunit 7 isoform X1 [K03061]
* PSMC1 (118636800): 26S proteasome regulatory subunit 4 [K03062]
* PSMC4 (118638481): 26S proteasome regulatory subunit 6B [K03063]
* PSMC6 (118641521): 26S proteasome regulatory subunit 10B isoform X1 [K03064]
* PSMC3 (118628106): 26S proteasome regulatory subunit 6A [K03065]
* PSMC5 (118633737): 26S proteasome regulatory subunit 8 isoform X1 [K03066]
* UBA1 (118635734): ubiquitin-like modifier-activating enzyme 1 [K03178; EC 6.2.1.45]
* EIF2S1 (118619537): eukaryotic translation initiation factor 2 subunit 1 [K03237]
* 118615751: thioredoxin [K03671]
* 118623747: thioredoxin [K03671]
* TXN2 (118623925): thioredoxin, mitochondrial [K03671]
* 118624576: thioredoxin [K03671]
* TXN (118630193): thioredoxin [K03671]
* 118642037: thioredoxin [K03671]
* NDUFS1 (118625186): NADH-ubiquinone oxidoreductase 75 kDa subunit, mitochondrial isoform X1 [K03934; EC 7.1.1.2]
* NDUFS2 (118637356): NADH dehydrogenase [ubiquinone] iron-sulfur protein 2, mitochondrial [K03935; EC 7.1.1.2]
* NDUFS3 (118627637): NADH dehydrogenase [ubiquinone] iron-sulfur protein 3, mitochondrial [K03936; EC 7.1.1.2]
* NDUFS4 (118642847): NADH dehydrogenase [ubiquinone] iron-sulfur protein 4, mitochondrial [K03937]
* NDUFS5 (118627153): NADH dehydrogenase [ubiquinone] iron-sulfur protein 5 [K03938]
* 118636589: NADH dehydrogenase [ubiquinone] iron-sulfur protein 5-like [K03938]
* NDUFS6 (118642440): NADH dehydrogenase [ubiquinone] iron-sulfur protein 6, mitochondrial [K03939]
* NDUFS7 (118616172): NADH dehydrogenase [ubiquinone] iron-sulfur protein 7, mitochondrial isoform X1 [K03940; EC 7.1.1.2]
* NDUFS8 (118628795): NADH dehydrogenase [ubiquinone] iron-sulfur protein 8, mitochondrial [K03941; EC 7.1.1.2]
* NDUFV1 (118628491): NADH dehydrogenase [ubiquinone] flavoprotein 1, mitochondrial [K03942; EC 7.1.1.2]
* NDUFV2 (118618922): NADH dehydrogenase [ubiquinone] flavoprotein 2, mitochondrial isoform X1 [K03943; EC 7.1.1.2]
* NDUFV3 (118617761): NADH dehydrogenase [ubiquinone] flavoprotein 3, mitochondrial isoform X1 [K03944]
* 118624749: NADH dehydrogenase [ubiquinone] flavoprotein 3 [K03944]
* NDUFA1 (118636240): NADH dehydrogenase [ubiquinone] 1 alpha subcomplex subunit 1 [K03945]
* NDUFA2 (118615822): NADH dehydrogenase [ubiquinone] 1 alpha subcomplex subunit 2 [K03946]
* 118636132: LOW QUALITY PROTEIN: NADH dehydrogenase [ubiquinone] 1 alpha subcomplex subunit 3-like [K03947]
* NDUFA3 (118639270): NADH dehydrogenase [ubiquinone] 1 alpha subcomplex subunit 3 [K03947]
* 118620175: cytochrome c oxidase subunit NDUFA4-like [K03948]
* COXFA4 (118620432): cytochrome c oxidase subunit NDUFA4 [K03948]
* 118622983: cytochrome c oxidase subunit NDUFA4-like [K03948]
* COXFA4L2 (118624392): NADH dehydrogenase [ubiquinone] 1 alpha subcomplex subunit 4-like 2 [K03948]
* 118641507: cytochrome c oxidase subunit NDUFA4-like [K03948]
* 118617404: NADH dehydrogenase [ubiquinone] 1 alpha subcomplex subunit 5-like [K03949]
* NDUFA5 (118619959): NADH dehydrogenase [ubiquinone] 1 alpha subcomplex subunit 5 isoform X1 [K03949]
* 118620352: NADH dehydrogenase [ubiquinone] 1 alpha subcomplex subunit 5-like isoform X1 [K03949]
* 118628841: NADH dehydrogenase [ubiquinone] 1 alpha subcomplex subunit 5-like isoform X1 [K03949]
* NDUFA6 (118624219): NADH dehydrogenase [ubiquinone] 1 alpha subcomplex subunit 6 [K03950]
* NDUFA7 (118643615): NADH dehydrogenase [ubiquinone] 1 alpha subcomplex subunit 7 [K03951]
* NDUFA8 (118629630): NADH dehydrogenase [ubiquinone] 1 alpha subcomplex subunit 8 [K03952]
* NDUFA9 (118623664): NADH dehydrogenase [ubiquinone] 1 alpha subcomplex subunit 9, mitochondrial [K03953]
* NDUFA10 (118625722): NADH dehydrogenase [ubiquinone] 1 alpha subcomplex subunit 10, mitochondrial isoform X1 [K03954]
* NDUFAB1 (118641728): acyl carrier protein, mitochondrial [K03955]
* NDUFA11 (118615826): NADH dehydrogenase [ubiquinone] 1 alpha subcomplex subunit 11 [K03956]
* 118625530: NADH dehydrogenase [ubiquinone] 1 alpha subcomplex subunit 11-like [K03956]
* 118635562: NADH dehydrogenase [ubiquinone] 1 beta subcomplex subunit 1-like [K03957]
* NDUFB1 (118639258): NADH dehydrogenase [ubiquinone] 1 beta subcomplex subunit 1 [K03957]
* NDUFB2 (118620023): NADH dehydrogenase [ubiquinone] 1 beta subcomplex subunit 2, mitochondrial [K03958]
* NDUFB3 (118625554): NADH dehydrogenase [ubiquinone] 1 beta subcomplex subunit 3 [K03959]
* NDUFB4 (118617418): NADH dehydrogenase [ubiquinone] 1 beta subcomplex subunit 4 [K03960]
* NDUFB5 (118617206): NADH dehydrogenase [ubiquinone] 1 beta subcomplex subunit 5, mitochondrial isoform X1 [K03961]
* NDUFB6 (118629707): NADH dehydrogenase [ubiquinone] 1 beta subcomplex subunit 6 [K03962]
* NDUFB7 (118615911): NADH dehydrogenase [ubiquinone] 1 beta subcomplex subunit 7 [K03963]
* NDUFB8 (118632679): NADH dehydrogenase [ubiquinone] 1 beta subcomplex subunit 8, mitochondrial [K03964]
* NDUFB9 (118631404): NADH dehydrogenase [ubiquinone] 1 beta subcomplex subunit 9 [K03965]
* NDUFB10 (118642383): NADH dehydrogenase [ubiquinone] 1 beta subcomplex subunit 10 [K03966]
* NDUFC1 (118616082): NADH dehydrogenase [ubiquinone] 1 subunit C1, mitochondrial [K03967]
* 118628115: NADH dehydrogenase [ubiquinone] 1 subunit C2 isoform X1 [K03968]
* DRD1 (118615645): D(1A) dopamine receptor [K04144]
* DRD2 (118628052): D(2) dopamine receptor isoform X1 [K04145]
* GPR37 (118619955): prosaposin receptor [K04243]
* ADORA2A (118640000): adenosine receptor A2a [K04266]
* PRKACA (118615793): cAMP-dependent protein kinase catalytic subunit alpha [K04345; EC 2.7.11.11]
* PRKACB (118626166): cAMP-dependent protein kinase catalytic subunit beta isoform X1 [K04345; EC 2.7.11.11]
* ATF4 (118623538): cyclic AMP-dependent transcription factor ATF-4 [K04374]
* MAPT (118634096): microtubule-associated protein tau isoform X1 [K04380]
* CASP9 (118626427): caspase-9 isoform X1 [K04399; EC 3.4.22.62]
* MAP3K5 (118620900): mitogen-activated protein kinase kinase kinase 5 isoform X1 [K04426; EC 2.7.11.25]
* MAPK9 (118615122): mitogen-activated protein kinase 9 isoform X1 [K04440; EC 2.7.11.24]
* MAPK8 (118632456): mitogen-activated protein kinase 8 isoform X1 [K04440; EC 2.7.11.24]
* MAPK10 (118642157): mitogen-activated protein kinase 10 isoform X1 [K04440; EC 2.7.11.24]
* TP53 (118634552): cellular tumor antigen p53 isoform X1 [K04451]
* DDIT3 (118623918): DNA damage-inducible transcript 3 protein [K04452]
* CAMK2D (118615118): calcium/calmodulin-dependent protein kinase type II subunit delta isoform X1 [K04515; EC 2.7.11.17]
* CAMK2B (118619531): calcium/calmodulin-dependent protein kinase type II subunit beta isoform X1 [K04515; EC 2.7.11.17]
* CAMK2G (118632270): calcium/calmodulin-dependent protein kinase type II subunit gamma isoform X1 [K04515; EC 2.7.11.17]
* CAMK2A (118643618): calcium/calmodulin-dependent protein kinase type II subunit alpha isoform X1 [K04515; EC 2.7.11.17]
* SNCA (118625594): alpha-synuclein isoform X1 [K04528]
* 118616176: ubiquitin-conjugating enzyme E2 L3-like isoform X1 [K04552; EC 2.3.2.23]
* UBE2L3 (118639919): ubiquitin-conjugating enzyme E2 L3 isoform X1 [K04552; EC 2.3.2.23]
* UBE2L6 (118628957): ubiquitin/ISG15-conjugating enzyme E2 L6 [K04553; EC 2.3.2.23]
* UBE2J2 (118643423): ubiquitin-conjugating enzyme E2 J2 [K04554; EC 2.3.2.23]
* UBE2G2 (118617534): ubiquitin-conjugating enzyme E2 G2 isoform X1 [K04555; EC 2.3.2.23]
* PRKN (118621965): E3 ubiquitin-protein ligase parkin [K04556; EC 2.3.2.31]
* SEPTIN5 (118640077): septin-5 isoform X1 [K04557]
* SNCAIP (118641699): synphilin-1 [K04558]
* SOD1 (118617715): superoxide dismutase [Cu-Zn] [K04565; EC 1.15.1.1]
* BCL2L1 (118618234): bcl-2-like protein 1 [K04570]
* GNAI1 (118620140): guanine nucleotide-binding protein G(i) subunit alpha-1 [K04630]
* GNAI2 (118632994): guanine nucleotide-binding protein G(i) subunit alpha-2 [K04630]
* GNAI3 (118637975): guanine nucleotide-binding protein G(i) subunit alpha [K04630]
* GNAS (118618303): guanine nucleotide-binding protein G(s) subunit alpha isoforms XLas isoform X1 [K04632]
* 118618304: neuroendocrine secretory protein 55-like [K04632]
* GNAL (118618219): guanine nucleotide-binding protein G(olf) subunit alpha isoform X1 [K04633]
* 118627279: guanine nucleotide-binding protein G(s) subunit alpha-like [K04633]
* ITPR1 (118632878): inositol 1,4,5-trisphosphate receptor type 1 isoform X1 [K04958]
* ITPR2 (118623451): inositol 1,4,5-trisphosphate receptor type 2 isoform X1 [K04959]
* ITPR3 (118621173): inositol 1,4,5-trisphosphate receptor type 3 [K04960]
* RYR3 (118620123): ryanodine receptor 3 [K04963]
* SLC6A3 (118641782): sodium-dependent dopamine transporter [K05036]
* 118617787: ubiquitin carboxyl-terminal hydrolase isozyme L1-like [K05611; EC 3.4.19.12]
* 118622804: ubiquitin carboxyl-terminal hydrolase isozyme L1-like [K05611; EC 3.4.19.12]
* UCHL1 (118638061): ubiquitin carboxyl-terminal hydrolase isozyme L1 [K05611; EC 3.4.19.12]
* NFE2L2 (118625163): nuclear factor erythroid 2-related factor 2 isoform X1 [K05638]
* PARK7 (118626382): Parkinson disease protein 7 [K05687; EC 3.5.1.124]
* PINK1 (118626081): serine/threonine-protein kinase PINK1, mitochondrial isoform X1 [K05688; EC 2.7.11.1]
* VDAC1 (118615375): voltage-dependent anion-selective channel protein 1 [K05862]
* 118627971: voltage-dependent anion-selective channel protein 1-like [K05862]
* SLC25A31 (118616075): ADP/ATP translocase 4 [K05863]
* 118620018: ADP/ATP translocase 3-like [K05863]
* SLC25A4 (118622563): ADP/ATP translocase 1 [K05863]
* SLC25A5 (118635791): ADP/ATP translocase 2 [K05863]
* SLC25A6 (118636454): ADP/ATP translocase 3 [K05863]
* MFN2 (118626257): mitofusin-2 isoform X1 [K06030; EC 3.6.5.-]
* ADRM1 (118618247): proteasomal ubiquitin receptor ADRM1 [K06691]
* PSMD9 (118639810): 26S proteasome non-ATPase regulatory subunit 9 [K06693]
* 118616912: LOW QUALITY PROTEIN: tubulin alpha chain-like [K07374]
* 118623162: tubulin alpha-1C chain [K07374]
* TUBA8 (118623544): tubulin alpha-8 chain [K07374]
* 118623659: tubulin alpha-1B chain isoform X1 [K07374]
* TUBA4A (118625290): tubulin alpha-4A chain [K07374]
* TUBAL3 (118632190): tubulin alpha chain-like 3 [K07374]
* 118640027: tubulin alpha-3 chain [K07374]
* 118640348: tubulin alpha-3 chain-like [K07374]
* TUBB4A (118615549): tubulin beta-4A chain [K07375]
* TUBB1 (118618286): tubulin beta-1 chain [K07375]
* TUBB6 (118618851): tubulin beta-6 chain [K07375]
* TUBB (118621003): tubulin beta chain [K07375]
* 118626022: tubulin beta-2B chain [K07375]
* 118626389: tubulin beta-2B chain-like [K07375]
* TUBB4B (118629269): tubulin beta-4B chain [K07375]
* 118629571: tubulin beta-2A chain-like [K07375]
* TUBB3 (118639090): tubulin beta-3 chain [K07375]
* ADCY5 (118617134): adenylate cyclase type 5 isoform X1 [K08045; EC 4.6.1.1]
* SLC18A1 (118615752): chromaffin granule amine transporter isoform X1 [K08155]
* SLC18A2 (118632491): synaptic vesicular amine transporter [K08155]
* HTRA2 (118630461): serine protease HTRA2, mitochondrial [K08669; EC 3.4.21.108]
* 118615920: cytochrome c-like [K08738]
* 118620489: cytochrome c [K08738]
* 118638529: cytochrome c-like [K08738]
* 118636309: polyubiquitin-like [K08770]
* UBC (118639992): polyubiquitin-C [K08770]
* UBB (118641256): polyubiquitin-B [K08770]
* LRRK2 (118624172): leucine-rich repeat serine/threonine-protein kinase 2 isoform X1 [K08844; EC 2.7.11.1]
* ERN1 (118633993): serine/threonine-protein kinase/endoribonuclease IRE1 isoform X1 [K08852; EC 2.7.11.1, 3.1.26.-]
* EIF2AK3 (118626254): eukaryotic translation initiation factor 2-alpha kinase 3 isoform X1 [K08860; EC 2.7.11.1]
* XBP1 (118640291): LOW QUALITY PROTEIN: X-box-binding protein 1 [K09027]
* ATF6 (118637539): cyclic AMP-dependent transcription factor ATF-6 alpha isoform X1 [K09054]
* TRAP1 (118642461): TNF receptor-associated protein 1 [K09488]
* HSPA5 (118629806): endoplasmic reticulum chaperone BiP [K09490; EC 5.6.1.10]
* PPIF (118632332): peptidyl-prolyl cis-trans isomerase F, mitochondrial [K09565; EC 5.2.1.8]
* KIF5A (118624249): kinesin heavy chain [K10396; EC 5.6.1.3]
* KIF5B (118624582): kinesin-1 heavy chain isoform X1 [K10396; EC 5.6.1.3]
* KIF5C (118625741): kinesin heavy chain [K10396; EC 5.6.1.3]
* 118617327: LOW QUALITY PROTEIN: kinesin light chain 1-like [K10407]
* KLC1 (118619939): kinesin light chain 1 isoform X1 [K10407]
* KLC4 (118620904): kinesin light chain 4 isoform X1 [K10407]
* KLC2 (118627620): kinesin light chain 2 isoform X1 [K10407]
* KLC3 (118638964): kinesin light chain 3 isoform X1 [K10407]
* KEAP1 (118615462): kelch-like ECH-associated protein 1 [K10456]
* UBE2G1 (118634132): ubiquitin-conjugating enzyme E2 G1 [K10575; EC 2.3.2.23]
* UBE2J1 (118621786): ubiquitin-conjugating enzyme E2 J1 isoform X1 [K10578; EC 2.3.2.23]
* UBA7 (118633432): ubiquitin-like modifier-activating enzyme 7 isoform X1 [K10698; EC 6.2.1.45]
* SEM1 (118619200): 26S proteasome complex subunit SEM1 [K10881]
* NDUFB11 (118635751): NADH dehydrogenase [ubiquinone] 1 beta subcomplex subunit 11, mitochondrial [K11351]
* NDUFA12 (118623430): NADH dehydrogenase [ubiquinone] 1 alpha subcomplex subunit 12 [K11352]
* NDUFA13 (118616212): NADH dehydrogenase [ubiquinone] 1 alpha subcomplex subunit 13 [K11353]
* SLC39A3 (118616233): solute carrier family 39 (zinc transporter), member 1/2/3 [K14709]
* SLC39A2 (118617081): solute carrier family 39 (zinc transporter), member 1/2/3 [K14709]
* 118617084: solute carrier family 39 (zinc transporter), member 1/2/3 [K14709]
* 118617116: solute carrier family 39 (zinc transporter), member 1/2/3 [K14709]
* 118623569: solute carrier family 39 (zinc transporter), member 1/2/3 [K14709]
* SLC39A1 (118637805): solute carrier family 39 (zinc transporter), member 1/2/3 [K14709]
* SLC39A4 (118643313): solute carrier family 39 (zinc transporter), member 4 [K14710]
* SLC39A5 (118623410): solute carrier family 39 (zinc transporter), member 5 [K14711]
* SLC39A6 (118618872): solute carrier family 39 (zinc transporter), member 6 [K14712]
* SLC39A7 (118621535): solute carrier family 39 (zinc transporter), member 7 [K14713]
* SLC39A8 (118630485): solute carrier family 39 (zinc transporter), member 8 [K14714]
* SLC39A9 (118634926): solute carrier family 39 (zinc transporter), member 9 [K14715]
* SLC39A10 (118625453): solute carrier family 39 (zinc transporter), member 10 [K14716]
* SLC39A11 (118634569): solute carrier family 39 (zinc transporter), member 11 [K14717]
* SLC39A13 (118628873): solute carrier family 39 (zinc transporter), member 13 [K14719]
* SLC39A14 (118616002): solute carrier family 39 (zinc transporter), member 14 [K14720]
* VDAC2 (118632500): voltage-dependent anion-selective channel protein 2 [K15040]
* 118615394: voltage-dependent anion-selective channel protein 3-like [K15041]
* VDAC3 (118622548): voltage-dependent anion-selective channel protein 3 isoform X1 [K15041]
* 118635695: LOW QUALITY PROTEIN: voltage-dependent anion-selective channel protein 3-like [K15041]
* MCU (118632183): calcium uniporter protein, mitochondrial [K20858]
* DUSP1 (118615867): dual specificity protein phosphatase 1 [K21278; EC 3.1.3.16, 3.1.3.48]
* MFN1 (118616884): mitofusin-1 isoform X1 [K21356; EC 3.6.5.-]
* SLC11A2 (118623447): natural resistance-associated macrophage protein 2 isoform X1 [K21398]
